CTP biosynthesis via salvage pathway in Flavobacterium aciduliphilum

Class: Pyrimidine metabolism. Proteins placed by automatic annotation (unreviewed entries).

Sub-pathway: CTP from cytidine
Step 1 of 3: uridine/cytidine kinase (EC 2.7.1.48). Genes: CLV55_101245 (A0A328YS17)
  cytidine + ATP = CMP + ADP + H(+) [RHEA:24674]
  uridine + ATP = UMP + ADP + H(+) [RHEA:16825]
